Peptidoglycan recycling in Pseudothauera nasutitermitis

Class: Cell wall biogenesis. Proteins placed by automatic annotation (unreviewed entries).

Member: UDP-N-acetylmuramate L-alanyl-gamma-D-glutamyl-meso-2,6-diaminoheptanedioate ligase (EC 6.3.2.45). Genes: mpl (E6C76_19875, A0A4S4AQ99)
  UDP-N-acetyl-alpha-D-muramate + L-alanyl-gamma-D-glutamyl-meso-2,6-diaminopimelate + ATP = UDP-N-acetyl-alpha-D-muramoyl-L-alanyl-gamma-D-glutamyl-meso-2,6-diaminopimelate + ADP + phosphate + H(+) [RHEA:29563]
Other members. Genes: nagZ (E6C76_02040, A0A4S4B5U6)
